EMBL GEMs Ferrimicrobium acidiphilum DSM 19497: Valine, leucine and isoleucine degradation
Organism: Ferrimicrobium acidiphilum DSM 19497
6 reactions and 7 genes.
The model file names no subsystems; reactions are grouped by the subsystem or pathway that their identifiers have in BiGG, VMH, KEGG or MetaCyc, so a group may be only a fragment of its pathway.

1. 3-hydroxyacyl-CoA dehydratase (3-hydroxyisobutyryl-CoA) (mitochondria) (ECOAH12), EC 4.2.1.17
   H2O + 2-Methylprop-2-enoyl-CoA → (S)-3-Hydroxyisobutyryl-CoA  (cytosol)

2. 2 Methylprop 2 enoyl CoA  2 Methylbut 2 enoyl CoA (ECOAH9ir), EC 4.2.1.17
   H2O + Trans-2-Methylbut-2-enoyl-CoA ⇌ (S)-3-Hydroxy-2-methylbutyryl-CoA  (cytosol)
   Genes: WP_081901240.1

3. 3 hydroxyacyl CoA dehydrogenase  2 Methylacetoacetyl CoA (HACD9), EC 1.1.1.35
   NAD+ + (S)-3-Hydroxy-2-methylbutyryl-CoA ⇌ H+ + NADH + 2-Methyl-3-acetoacetyl-CoA  (cytosol)

4. 2-Methylacetyl-CoA thiolase (MACCOAT), EC 2.3.1.9
   CoA + 2-Methyl-3-acetoacetyl-CoA → Acetyl-CoA + Propanoyl-CoA  (cytosol)
   Genes: FEAC_RS07765 [WP_035389246_1] or FEAC_RS09810 [WP_035392000_1]

5. 2-oxoisovalerate dehydrogenase (acylating; 3-methyl-2-oxobutanoate) (OIVD2), EC 1.2.1.25
   3-Methyl-2-oxobutanoate + CoA + NAD+ → CO2 + NADH + Isobutyryl-CoA  (cytosol)
   Genes: WP_035390085.1 and FEAC_RS06545 [WP_035390087_1] and WP_035390130.1 and WP_081901244.1

6. 2-oxoisovalerate dehydrogenase (acylating; 3-methyl-2-oxopentanoate) (OIVD3), EC 1.2.1.25
   (S)-3-Methyl-2-oxopentanoate + CoA + NAD+ → CO2 + NADH + 2-Methylbutanoyl-CoA  (cytosol)
   Genes: WP_035390085.1 and FEAC_RS06545 [WP_035390087_1] and WP_035390130.1 and WP_081901244.1

Genes: WP_081901240.1, FEAC_RS07765, FEAC_RS09810, WP_035390085.1, FEAC_RS06545, WP_035390130.1, WP_081901244.1